L-lysine degradation via saccharopine pathway in Nitritalea halalkaliphila LW7

Class: Amino-acid degradation. Proteins placed by automatic annotation (unreviewed entries).

Sub-pathway: glutaryl-CoA from L-lysine
Step 6 of 6: dihydrolipoyllysine-residue succinyltransferase (EC 2.3.1.61). Genes: A3SI_18954 (I5BTV1)
  N(6)-[(R)-dihydrolipoyl]-L-lysyl-[protein] + succinyl-CoA = N(6)-[(R)-S(8)-succinyldihydrolipoyl]-L-lysyl-[protein] + CoA [RHEA:15213]
